Galactose metabolism in Bordetella hinzii F582
Subsystem of AGORA2 Bordetella hinzii F582, a genome-scale metabolic model of Bordetella hinzii F582, version 2.01. It holds 5 reactions and 8 genes.

1. galactonate dehydratase (GALCTND), EC 4.2.1.6
   D-Galactonate → 2-Dehydro-3-deoxy-D-galactonate + H2O  (cytosol)
   Genes: Bordetella_hinzii_F582__.RAST.CDS.430

2. 2-dehydro-3-deoxygalactonokinase (DDGALK), EC 2.7.1.58
   2-Dehydro-3-deoxy-D-galactonate + ATP → 2-Dehydro-3-deoxy-D-galactonate 6-phosphate + ADP + H+  (cytosol)
   Genes: Bordetella_hinzii_F582__.RAST.CDS.432

3. 2-dehydro-3-deoxy-6-phosphogalactonate aldolase (DDPGALA), EC 4.1.2.21
   2-Dehydro-3-deoxy-D-galactonate 6-phosphate ⇌ Glyceraldehyde 3-phosphate + Pyruvate  (cytosol)
   Genes: Bordetella_hinzii_F582__.RAST.CDS.431

4. UTP-Glucose-1-Phosphate Uridylyltransferase (GALU), EC 2.7.7.9
   D-Glucose 1-phosphate + H+ + UTP ⇌ Diphosphate + UDPglucose  (cytosol)
   Genes: Bordetella_hinzii_F582__.RAST.CDS.959

5. UDPglucose 4-Epimerase (UDPG4E), EC 5.1.3.2
   UDPglucose ⇌ UDP-D-galactose(2-)  (cytosol)
   Genes: Bordetella_hinzii_F582__.RAST.CDS.458 or Bordetella_hinzii_F582__.RAST.CDS.714 or Bordetella_hinzii_F582__.RAST.CDS.92 or Bordetella_hinzii_F582__.RAST.CDS.93

Genes: Bordetella_hinzii_F582__.RAST.CDS.432, Bordetella_hinzii_F582__.RAST.CDS.431, Bordetella_hinzii_F582__.RAST.CDS.430, Bordetella_hinzii_F582__.RAST.CDS.959, Bordetella_hinzii_F582__.RAST.CDS.458, Bordetella_hinzii_F582__.RAST.CDS.714, Bordetella_hinzii_F582__.RAST.CDS.92, Bordetella_hinzii_F582__.RAST.CDS.93